Organism: Chlamydomonas reinhardtii
Source: MapMan bin assignment (MapMan 3, JGI v5.5)

Subgroup 1 (1):
- CHLRE_06g264350v5 (uncharacterized protein)

MapMan bin: protein > synthesis > ribosomal protein > prokaryotic > non-organellar > 50S subunit;protein > synthesis > ribosomal protein > prokaryotic > unknown organellar > 50S subunit > L13;protein > synthesis > ribosomal protein
Parent bin: protein > synthesis > ribosomal protein > prokaryotic > non-organellar > 50S subunit;protein > synthesis > ribosomal protein > prokaryotic > unknown organellar > 50S subunit > L13;protein > synthesis
Child terms with annotated genes: protein > synthesis > ribosomal protein > prokaryotic > non-organellar > 50S subunit;protein > synthesis > ribosomal protein > prokaryotic > unknown organellar > 50S subunit > L13;protein > synthesis > ribosomal protein > prokaryotic (1)
